Fatty acid oxidation in Klebsiella michiganensis 10 5242
Subsystem of AGORA2 Klebsiella michiganensis 10 5242, a genome-scale metabolic model of Klebsiella michiganensis 10 5242, version 2.01. It holds 8 reactions and 10 genes.
Reactions are grouped by the subsystem they have in other AGORA2 strains.

1. acetyl-CoA C-acyltransferase (butanoyl-CoA) (r) (ACACT2r), EC 2.3.1.16
   Acetyl-CoA + Butanoyl-CoA <-> 3-Oxohexanoyl-CoA + CoA  (cytoplasm)
   Genes: Klebsiella_michiganensis_10_5242__.RAST.CDS.2853 or Klebsiella_michiganensis_10_5242__.RAST.CDS.3439 or Klebsiella_michiganensis_10_5242__.RAST.CDS.4659 or Klebsiella_michiganensis_10_5242__.RAST.CDS.2853 or Klebsiella_michiganensis_10_5242__.RAST.CDS.3439 or Klebsiella_michiganensis_10_5242__.RAST.CDS.1928 or Klebsiella_michiganensis_10_5242__.RAST.CDS.4659 or Klebsiella_michiganensis_10_5242__.RAST.CDS.1472
   MetaNetX MNXR343

2. acetyl-CoA C-acyltransferase (hexanoyl-CoA) (r) (ACACT3r), EC 2.3.1.16
   Acetyl-CoA + Hexanoyl-CoA (n-C6:0CoA) <-> 3-Oxooctanoyl-CoA + CoA  (cytoplasm)
   Genes: Klebsiella_michiganensis_10_5242__.RAST.CDS.3439 or Klebsiella_michiganensis_10_5242__.RAST.CDS.2853 or Klebsiella_michiganensis_10_5242__.RAST.CDS.4659
   MetaNetX MNXR344

3. acetyl-CoA C-acyltransferase (octanoyl-CoA) (r) (ACACT4r), EC 2.3.1.16
   Acetyl-CoA + Octanoyl-CoA (n-C8:0CoA) <-> 3-Oxodecanoyl-CoA + CoA  (cytoplasm)
   Genes: Klebsiella_michiganensis_10_5242__.RAST.CDS.2853 or Klebsiella_michiganensis_10_5242__.RAST.CDS.3439 or Klebsiella_michiganensis_10_5242__.RAST.CDS.4659
   MetaNetX MNXR345

4. acetyl-CoA C-acyltransferase (decanoyl-CoA) (r) (ACACT5r), EC 2.3.1.16
   Acetyl-CoA + Decanoyl-CoA (n-C10:0CoA) <-> 3-Oxododecanoyl-CoA + CoA  (cytoplasm)
   Genes: Klebsiella_michiganensis_10_5242__.RAST.CDS.3439 or Klebsiella_michiganensis_10_5242__.RAST.CDS.2853 or Klebsiella_michiganensis_10_5242__.RAST.CDS.4659
   MetaNetX MNXR346

5. acetyl-CoA C-acyltransferase (dodecanoyl-CoA) (r) (ACACT6r), EC 2.3.1.16
   Acetyl-CoA + Dodecanoyl-CoA (n-C12:0CoA) <-> 3-Oxotetradecanoyl-CoA + CoA  (cytoplasm)
   Genes: Klebsiella_michiganensis_10_5242__.RAST.CDS.2853 or Klebsiella_michiganensis_10_5242__.RAST.CDS.3439 or Klebsiella_michiganensis_10_5242__.RAST.CDS.4659
   MetaNetX MNXR347

6. acetyl-CoA C-acyltransferase (tetradecanoyl-CoA) (r) (ACACT7r), EC 2.3.1.16
   Acetyl-CoA + Tetradecanoyl-CoA (n-C14:0CoA) <-> 3-oxopalmitoyl-CoA(4-) + CoA  (cytoplasm)
   Genes: Klebsiella_michiganensis_10_5242__.RAST.CDS.4659 or Klebsiella_michiganensis_10_5242__.RAST.CDS.2853 or Klebsiella_michiganensis_10_5242__.RAST.CDS.3439
   MetaNetX MNXR348

7. Acetyl Coenzyme A Acp Transacylase (ACOATA), EC 2.3.1.38
   acyl carrier protein + Acetyl-CoA <-> Acetyl-ACP + CoA  (cytoplasm)
   Genes: (Klebsiella_michiganensis_10_5242__.RAST.CDS.3264 or Klebsiella_michiganensis_10_5242__.RAST.CDS.1141) and Klebsiella_michiganensis_10_5242__.RAST.CDS.1137
   MetaNetX MNXR35617

8. Malonyl Coenzyme A-Acp Transacylase (MCOATA), EC 2.3.1.85
   acyl carrier protein + Malonyl-CoA <-> CoA + Malonyl-[acyl-carrier protein]  (cytoplasm)
   Genes: Klebsiella_michiganensis_10_5242__.RAST.CDS.1138 or Klebsiella_michiganensis_10_5242__.RAST.CDS.1912
   MetaNetX MNXR35619

Genes: Klebsiella_michiganensis_10_5242__.RAST.CDS.2853, Klebsiella_michiganensis_10_5242__.RAST.CDS.3439, Klebsiella_michiganensis_10_5242__.RAST.CDS.4659, Klebsiella_michiganensis_10_5242__.RAST.CDS.1928, Klebsiella_michiganensis_10_5242__.RAST.CDS.1472, Klebsiella_michiganensis_10_5242__.RAST.CDS.3264, Klebsiella_michiganensis_10_5242__.RAST.CDS.1141, Klebsiella_michiganensis_10_5242__.RAST.CDS.1137, Klebsiella_michiganensis_10_5242__.RAST.CDS.1138, Klebsiella_michiganensis_10_5242__.RAST.CDS.1912